putrescine degradation IV

Organism: Camptotheca acuminata
Source: CacuminataCyc enzyme list, placed on PMN pathways by enzyme name (computationally predicted pathway/genome database)

Reaction steps:
1. dioxygen + H2O + putrescine => ammonium + hydrogen peroxide + 4-aminobutanal (EC 1.4.3.10; PUTRESCINE-OXIDASE-RXN)
   enzyme: putrescine oxidase, encoded by CACGENE16815, CACGENE02871, CACGENE02874
2. 4-aminobutanal <=> 1-pyrroline + H2O (EC 2.6.1.82; RXN-6423; spontaneous)
3. 4-aminobutanal + NAD+ + H2O => 4-aminobutanoate + NADH + 2 H+ (EC 1.2.1.19; AMINOBUTDEHYDROG-RXN)
   no enzyme is linked to this step in the database
   follows step 1

Genes (3): CACGENE16815, CACGENE02871, CACGENE02874

Identifier: PWY-2
Pathway class: Putrescine Degradation
Evidence in the reference record: experimental
References: PMID 9681017

Summary (from the reference record of this pathway):
General Backround Polyamines (the most common of which are putrescine, spermidine and spermine), a group of positively charged small molecules present in virtually in all living organisms, have been implicated in many biological processes, including binding to nucleic acids, stabilizing membranes, and stimulating several enzymes [PMID 3157043, 4873311, 1409623, 2185470]. Although polyamines are clearly necessary for optimal cell growth, a surplus of polyamines can cause inhibition of growth and protein synthesis [PMID 8223591], and thus a balance is desired between the production and breakdown of polyamines About This Pathway The unique feature of this pathway is the enzyme catalyzing the first step, a H2O2-generating copper-containing amine oxidase that acts upon putrescine.
